Organism: Elaeis guineensis
Source: MapMan bin assignment (PLAZA 5.0)

Genes assigned to this bin (1):
- p5.00_sc00008_p0326

MapMan bin: Carbohydrate metabolism > ribose metabolism > ribokinase
Identifier: 3.8.1
Parent bin: Carbohydrate metabolism > ribose metabolism
